AGORA2 Christensenella massiliensis Marseille P2438: Galactose metabolism
Organism: Christensenella massiliensis Marseille P2438
3 reactions and 4 genes.

1. UTP-Glucose-1-Phosphate Uridylyltransferase (GALU), EC 2.7.7.9
   D-Glucose 1-phosphate + H+ + UTP ⇌ Diphosphate + UDPglucose  (cytosol)
   Genes: BN6468_RS09980

2. UDPglucose 4-Epimerase (UDPG4E), EC 5.1.3.2
   UDPglucose ⇌ UDP-D-galactose(2-)  (cytosol)
   Genes: BN6468_RS01540 or BN6468_RS01490

3. b-galactosidase (LACZ), EC 3.2.1.23
   H2O + Lactose → D-Galactose + D-glucose  (cytosol)
   Genes: BN6468_RS01450

Genes: BN6468_RS09980, BN6468_RS01450, BN6468_RS01540, BN6468_RS01490